Polyketide sugar unit biosynthesis - Paraburkholderia terrae
KEGG pathway pter00523
Organism: Paraburkholderia terrae (Prokaryotes > Bacteria > Betaproteobacteria > Paraburkholderia)
Derived from the reference map by orthology, which does not show that the pathway is active here.
Class: Metabolism > Metabolism of terpenoids and polyketides

[dTDP-L-Rha biosynthesis, Glc-1P => dTDP-L-Rha (module M00793, complete in this genome)]
1) D-Glucose 1-phosphate => dTDP-glucose. dTTP + D-Glucose 1-phosphate <=> Diphosphate + dTDP-glucose (R02328, EC 2.7.7.24). Catalysed by glucose-1-phosphate thymidylyltransferase: rfbA (C2L65_12175).
2) dTDP-glucose => dTDP-4-oxo-6-deoxy-D-glucose. dTDP-glucose <=> dTDP-4-oxo-6-deoxy-D-glucose + H2O (R06513, EC 4.2.1.46). Catalysed by dTDP-glucose 4,6-dehydratase: rfbB (C2L65_12180).
3) dTDP-4-oxo-6-deoxy-D-glucose <=> dTDP-4-dehydro-beta-L-rhamnose (R06514, EC 5.1.3.13). Catalysed by dTDP-4-dehydrorhamnose 3,5-epimerase: rfbC (C2L65_12170).
4) dTDP-4-dehydro-beta-L-rhamnose => dTDP-L-rhamnose. dTDP-L-rhamnose + NADP+ <=> dTDP-4-dehydro-beta-L-rhamnose + NADPH + H+ (R02777, EC 1.1.1.133). Catalysed by dTDP-4-dehydrorhamnose reductase: C2L65_10375, rfbD (C2L65_12165).

[Compounds on the reference map, across all species]
D-Glucose 1-phosphate; dTDP-4-dehydro-beta-L-rhamnose; dTDP-glucose; dTDP-6-deoxy-beta-L-talose; dTDP-L-rhamnose; dTDP-4-amino-4,6-dideoxy-D-glucose; dTDP-D-glucuronate; dTDP-3,4-dioxo-2,6-dideoxy-D-glucose; dTDP-D-fucose; dTDP-4-dimethylamino-4,6-dideoxy-5-C-methyl-D-allose; dTDP-4-oxo-5-C-methyl-L-rhamnose; dTDP-4-amino-4,6-dideoxy-5-C-methyl-D-allose; dTDP-4-oxo-6-deoxy-D-glucose; dTDP-3-oxo-6-deoxy-D-glucose; dTDP-3-oxo-4,6-dideoxy-D-glucose; dTDP-3-amino-3,4,6-trideoxy-D-glucose; dTDP-D-desosamine; dTDP-6-deoxy-D-allose; dTDP-3-methyl-4-oxo-2,6-dideoxy-L-allose; dTDP-L-mycarose; Maltol; dTDP-L-megosamine; dTDP-L-olivose; dTDP-L-oleandrose; dTDP-4-oxo-2,6-dideoxy-D-glucose; dTDP-3-amino-3,6-dideoxy-D-glucose; dTDP-4-oxo-6-deoxy-D-allose; dTDP-4-oxo-2,6-dideoxy-L-mannose; dTDP-4-oxo-2,6-dideoxy-D-allose; dTDP-D-mycaminose; dTDP-3-amino-2,3,6-trideoxy-4-keto-D-glucose; dTDP-5-dimethyl-L-lyxose; dTDP-3-oxo-2,6-dideoxy-D-glucose; dTDP-2,6-dideoxy-D-kanosamine; dTDP-D-angolosamine; dTDP-4-oxo-2,3,6-trideoxy-D-glucose; dTDP-4-amino-2,3,4,6-tetradeoxy-D-glucose; dTDP-D-forosamine; dTDP-3-methyl-4-oxo-2,6-dideoxy-D-glucose; dTDP-3-amino-3,6-dideoxy-alpha-D-galactopyranose; dTDP-3-dimethylamino-3,6-dideoxy-alpha-D-galactopyranose; dTDP-3-dehydro-6-deoxy-alpha-D-galactopyranose; dTDP-3-acetamido-3,6-dideoxy-alpha-D-galactopyranose; dTDP-alpha-D-fucofuranose; dTDP-3-O-methyl-4-oxo-2,6-dideoxy-L-mannose; dTDP-3-N,N-dimethylamino-2,3,6-trideoxy-4-keto-D-glucose; dTDP-3-N,N-dimethylamino-4-oxo-2,3,6-trideoxy-L-allose; dTDP-4-hydroxyamino-4,6-dideoxy-alpha-D-glucose; dTDP-4-deoxy-4-thio-alpha-D-digitoxose; dTDP-3-O-methyl-beta-L-rhamnose; dTDP-4-oxo-alpha-D-xylose; dTDP-4-oxo-2-deoxy-alpha-D-pentos-2-ene; dTDP-4-oxo-2-deoxy-beta-L-xylose; dTDP-4-amino-2,4-dideoxy-beta-L-xylose; dTDP-4-methylamino-2,4-dideoxy-beta-L-xylose; dTDP-4-ethylamino-3-O-methyl-2,4-dideoxy-L-threo-pentopyranose; dTDP-3-methyl-4-oxo-alpha-D-ribopyranose; dTDP-madurosamine

[Modules complete in this genome]
- dTDP-L-Rha biosynthesis, Glc-1P => dTDP-L-Rha (M00793)

[Related pathways]
- Novobiocin biosynthesis; Amino sugar and nucleotide sugar metabolism; Streptomycin biosynthesis
